Organism: Costertonia aggregata. Proteins placed by automatic annotation (unreviewed entries).

Sub-pathway: pyridoxal 5'-phosphate from pyridoxine 5'-phosphate
Step 1 of 1: pyridoxal 5'-phosphate synthase (EC 1.4.3.5). Genes: pdxH (HYG79_14280, A0A7H9AV57)
  pyridoxine 5'-phosphate + O2 = pyridoxal 5'-phosphate + H2O2 [RHEA:15149]
  pyridoxamine 5'-phosphate + O2 + H2O = pyridoxal 5'-phosphate + H2O2 + NH4(+) [RHEA:15817]

Pathway: pyridoxal 5'-phosphate salvage (cofactor metabolism) in Costertonia aggregata.
